EMBL GEMs Streptococcus suis BM407: Alternate Carbon Metabolism
Organism: Streptococcus suis BM407
63 reactions and 50 genes.
The model file names no subsystems; reactions are grouped by the subsystem or pathway that their identifiers have in BiGG, VMH, KEGG or MetaCyc, so a group may be only a fragment of its pathway.

1. 5-dehydro-D-gluconate reductase (5DGLCNR), EC 1.1.1.69
   5-Dehydro-D-gluconate + H+ + Nicotinamide adenine dinucleotide phosphate - reduced <=> D-Gluconate + Nicotinamide adenine dinucleotide phosphate  (cytosol)
   Genes: YP_003028483.1

2. Arbutin 6-phosphate glucohydrolase (AB6PGH), EC 3.2.1.86
   Arbutin 6-phosphate + H2O => D-Glucose 6-phosphate + Hydroquinone  (cytosol)
   Genes: YP_003029621.1

3. Phosphoglucomutase (PGMT), EC 5.4.2.5
   D-Glucose 1-phosphate <=> D-Glucose 6-phosphate  (cytosol)
   Genes: YP_003027832.1 or YP_003029072.1

4. Alpha,alpha-trehalose-phosphate synthase (UDP-forming) (TRE6PS), EC 2.4.1.15
   D-Glucose 6-phosphate + UDPglucose => H+ + Alpha,alpha'-Trehalose 6-phosphate + UDP  (cytosol)

5. Trehalose-6-phosphate hydrolase (TRE6PH), EC 3.2.1.93
   H2O + Alpha,alpha'-Trehalose 6-phosphate => D-Glucose 6-phosphate + D-Glucose  (cytosol)
   Genes: YP_003027983.1

6. N-acetylmuramate 6-phosphate hydrolase (ACM6PH), EC 4.2.1.126
   N-acetylmuramate 6-phosphate + H2O => N-Acetyl-D-glucosamine 6-phosphate + D-Lactate  (cytosol)
   Genes: YP_003029487.1

7. N-acetylglucosamine-6-phosphate deacetylase (AGDC), EC 3.5.1.25
   N-Acetyl-D-glucosamine 6-phosphate + H2O => Acetate + D-Glucosamine 6-phosphate  (cytosol)
   Genes: YP_003028451.1

8. Glucosamine-6-phosphate deaminase (G6PDA), EC 3.5.99.6
   D-Glucosamine 6-phosphate + H2O => D-Fructose 6-phosphate + Ammonium  (cytosol)
   Genes: YP_003027958.1 or YP_003027977.1 or YP_003028958.1

9. D-fructose 6-phosphate phosphatase (F6PP)
   D-Fructose 6-phosphate + H2O => D-Fructose + Phosphate  (cytosol)
   Genes: YP_003028004.1

10. Hexokinase (D-fructose:ATP) (HEX7), EC 2.7.1.4
   ATP + D-Fructose => ADP + D-Fructose 6-phosphate + H+  (cytosol)
   Genes: YP_003029386.1

11. Mannose-6-phosphate isomerase (MAN6PI), EC 5.3.1.8
   D-Mannose 6-phosphate <=> D-Fructose 6-phosphate  (cytosol)
   Genes: YP_003029200.1

12. N-acetylmannosamine 6-phosphate epimerase (AMANAPEr), EC 5.1.3.9
   N-Acetyl-D-mannosamine 6-phosphate <=> N-Acetyl-D-glucosamine 6-phosphate  (cytosol)
   Genes: YP_003028321.1

13. N-Acetylneuraminate lyase (ACNML), EC 4.1.3.3
   N-Acetylneuraminate => N-Acetyl-D-mannosamine + Pyruvate  (cytosol)

14. N-acetyl-D-mannosamine kinase (AMANK), EC 2.7.1.60
   N-Acetyl-D-mannosamine + ATP => N-Acetyl-D-mannosamine 6-phosphate + ADP + H+  (cytosol)
   Genes: YP_003029199.1

15. L-fucose isomerase (ARABDI), EC 5.3.1.3
   D Arabinose <=> D-Ribulose  (cytosol)
   Genes: YP_003029659.1

16. Arginine deiminase (ARGDr), EC 3.5.3.6
   L-Arginine + H2O => L-Citrulline + Ammonium  (cytosol)
   Genes: YP_003028966.1

17. L-ascorbate 6-phosphate lactonase (ASCBPL), EC 3.1.1.-
   L-ascorbate-6-phosphate + H2O => 3-keto-L-gulonate-6-phosphate + H+  (cytosol)
   Genes: YP_003029599.1

18. 3-keto-L-gulonate 6-phosphate decarboxylase (KG6PDC), EC 4.1.1.85
   3-keto-L-gulonate-6-phosphate + H+ => CO2 + L-Xylulose 5-phosphate  (cytosol)
   Genes: YP_003029604.1

19. L-xylulose 5-phosphate 3-epimerase (X5PL3E), EC 5.1.3.22
   L-Xylulose 5-phosphate => L-Ribulose 5-phosphate  (cytosol)
   Genes: YP_003029602.1 or YP_003029603.1

20. L-ribulose-phosphate 4-epimerase (RBP4E), EC 5.1.3.4
   L-Ribulose 5-phosphate <=> D-Xylulose 5-phosphate  (cytosol)
   Genes: YP_003029602.1

21. 6-phospho-beta-glucosidase (BGLA1)
   H2O + 6pgg c => D-Glucose 6-phosphate + D-Glucose  (cytosol)
   Genes: YP_003029621.1

22. Fatty acid oxidation (Butanoyl-CoA ) (FAO4)
   Butanoyl-CoA + Flavin adenine dinucleotide oxidized + H2O + Nicotinamide adenine dinucleotide => Acetoacetyl-CoA + Flavin adenine dinucleotide reduced + H+ + Nicotinamide adenine dinucleotide - reduced  (cytosol)

23. Beta-fructofuranosidase (FFSD), EC 3.2.1.26
   H2O + Sucrose 6-phosphate => D-Fructose + D-Glucose 6-phosphate  (cytosol)
   Genes: YP_003028381.1 or YP_003029388.1

24. Fructose-1-phosphate kinase (FRUK), EC 2.7.1.56
   ATP + D-Fructose 1-phosphate => ADP + D-Fructose 1,6-bisphosphate + H+  (cytosol)
   Genes: YP_003028808.1

25. A-galactosidase (melibiose) (GALS3), EC 3.2.1.22
   H2O + Melibiose => D-Galactose + D-Glucose  (cytosol)
   Genes: YP_003027942.1 or YP_003029154.1

26. Galactokinase (GALKr), EC 2.7.1.6
   ATP + D-Galactose <=> ADP + Alpha-D-Galactose 1-phosphate + H+  (cytosol)
   Genes: YP_003028089.1

27. Glucuronate isomerase (D-glucuronate) (GUI1), EC 5.3.1.12
   D-Glucuronate <=> D-Fructuronate  (cytosol)
   Genes: YP_003028537.1

28. Mannonate oxidoreductase (MANAO), EC 1.1.1.57
   D-Mannonate + Nicotinamide adenine dinucleotide <=> D-Fructuronate + H+ + Nicotinamide adenine dinucleotide - reduced  (cytosol)

29. Glucuronate isomerase (D-galacturonate) (GUI2), EC 5.3.1.12
   D-Galacturonate <=> D-Tagaturonate  (cytosol)
   Genes: YP_003028537.1

30. Ketoinositol reductase (INOSR)
   Myo-Inositol + Nicotinamide adenine dinucleotide phosphate <=> H+ + Nicotinamide adenine dinucleotide phosphate - reduced + 2-Inosose  (cytosol)
   Genes: YP_003027981.1

31. 2-O-alpha-mannosyl-6-phosphate-D-glycerate hydrolase (MANPGH), EC 3.2.1.170
   H2O + 2(alpha-D-Mannosyl-6-phosphate)-D-glycerate => (R)-Glycerate + D-Mannose 6-phosphate  (cytosol)
   Genes: YP_003029475.1

32. Tartronate semialdehyde reductase (TRSARr), EC 1.1.1.60
   2-Hydroxy-3-oxopropanoate + H+ + Nicotinamide adenine dinucleotide - reduced <=> (R)-Glycerate + Nicotinamide adenine dinucleotide  (cytosol)

33. Phosphomannomutase (PMANM), EC 5.4.2.8
   D-Mannose 1-phosphate <=> D-Mannose 6-phosphate  (cytosol)
   Genes: YP_003028915.1

34. D-mannonate hydrolyase (MNNH), EC 4.2.1.8
   D-Mannonate => 2-Dehydro-3-deoxy-D-gluconate + H2O  (cytosol)
   Genes: YP_003028538.1

35. 2-dehydro-3-deoxygluconokinase (DDGLK), EC 2.7.1.45
   2-Dehydro-3-deoxy-D-gluconate + ATP => 2-Dehydro-3-deoxy-D-gluconate 6-phosphate + ADP + H+  (cytosol)
   Genes: YP_003028533.1

36. 2-Oxobutanoate formate lyase (OBTFL), EC 2.3.1.54
   2-Oxobutanoate + Coenzyme A => Formate + Propanoyl-CoA  (cytosol)
   Genes: (YP_003027962.1 and YP_003029252.1) or (YP_003028896.1 and YP_003028901.1)

37. Phosphate acetyltransferase (PTA2), EC 2.3.1.8
   Phosphate + Propanoyl-CoA => Coenzyme A + Propanoyl phosphate  (cytosol)
   Genes: YP_003028616.1

38. Propionate kinase (PPAKr), EC 2.7.2.15
   ADP + Propanoyl phosphate <=> ATP + Propionate (n-C3:0)  (cytosol)
   Genes: YP_003027911.1

39. Acetate-CoA ligase (ADP-forming) (ACCOAL), EC 6.2.1.13
   ATP + Coenzyme A + Propionate (n-C3:0) => ADP + Phosphate + Propanoyl-CoA  (cytosol)

40. Phosphofructokinase (PFK_2), EC 2.7.1.56
   ATP + D-Tagatose 6-phosphate => ADP + H+ + D-Tagatose 1,6-biphosphate  (cytosol)
   Genes: YP_003028277.1 or YP_003029029.1

41. Tagatose-bisphosphate aldolase (TGBPA), EC 4.1.2.40
   D-Tagatose 1,6-biphosphate <=> Dihydroxyacetone phosphate + Glyceraldehyde 3-phosphate  (cytosol)
   Genes: YP_003028278.1

42. Phosphopentomutase (PPM), EC 5.4.2, 5.4.2.2, 5.4.2.7
   Alpha-D-Ribose 1-phosphate <=> Alpha-D-Ribose 5-phosphate  (cytosol)
   Genes: YP_003029052.1

43. Ribose 5-phosphate phosphatase (R5PP)
   H2O + Alpha-D-Ribose 5-phosphate => Phosphate + D-Ribose  (cytosol)
   Genes: YP_003028004.1

44. Ribokinase (RBK), EC 2.7.1.15
   ATP + D-Ribose => ADP + H+ + Alpha-D-Ribose 5-phosphate  (cytosol)

45. Phosphopentomutase 2 (deoxyribose) (PPM2), EC 5.4.2.7
   2-Deoxy-D-ribose 1-phosphate <=> 2-Deoxy-D-ribose 5-phosphate  (cytosol)
   Genes: YP_003029052.1

46. Deoxyribose-phosphate aldolase (DRPA), EC 4.1.2.4
   2-Deoxy-D-ribose 5-phosphate => Acetaldehyde + Glyceraldehyde 3-phosphate  (cytosol)
   Genes: YP_003028596.1

47. Sucrose hydrolyzing enzyme (SUCR), EC 3.2.1.48
   H2O + Sucrose => D-Fructose + D-Glucose  (cytosol)
   Genes: YP_003028381.1 or YP_003029149.1 or YP_003029388.1

48. UDPglucose 4-epimerase (UDPG4E), EC 5.1.3.2
   UDPglucose <=> UDPgalactose  (cytosol)
   Genes: YP_003029041.1

49. Amylomaltase (maltotriose) (AMALT1), EC 2.4.1.25
   Maltose + Maltotriose => D-Glucose + Maltotetraose  (cytosol)
   Genes: YP_003029665.1

50. Amylomaltase (maltotetraose) (AMALT2), EC 2.4.1.25
   Maltose + Maltotetraose => D-Glucose + Maltopentaose  (cytosol)
   Genes: YP_003029665.1

51. Amylomaltase (maltopentaose) (AMALT3), EC 2.4.1.25
   Maltose + Maltopentaose => D-Glucose + Maltohexaose  (cytosol)
   Genes: YP_003029665.1

52. Amylomaltase (maltohexaose) (AMALT4), EC 2.4.1.25
   Maltose + Maltohexaose => D-Glucose + Maltoheptaose  (cytosol)
   Genes: YP_003029665.1

53. Maltodextrin glucosidase (maltoheptaose) (MLTG5), EC 3.2.1.20
   H2O + Maltoheptaose => D-Glucose + Maltohexaose  (cytosol)
   Genes: YP_003029149.1

54. Maltodextrin glucosidase (maltohexaose) (MLTG4), EC 3.2.1.20
   H2O + Maltohexaose => D-Glucose + Maltopentaose  (cytosol)
   Genes: YP_003029149.1

55. Maltodextrin glucosidase (maltopentaose) (MLTG3), EC 3.2.1.74
   H2O + Maltopentaose => D-Glucose + Maltotetraose  (cytosol)
   Genes: YP_003029149.1

56. Maltodextrin glucosidase (maltotetraose) (MLTG2)
   H2O + Maltotetraose => D-Glucose + Maltotriose  (cytosol)
   Genes: YP_003029149.1

57. Maltodextrin glucosidase (maltotriose) (MLTG1), EC 3.2.1.20
   H2O + Maltotriose => D-Glucose + Maltose  (cytosol)
   Genes: YP_003029149.1

58. Maltodextrin phosphorylase (maltopentaose) (MLTP1), EC 2.4.1.1
   Maltopentaose + Phosphate <=> D-Glucose 1-phosphate + Maltotetraose  (cytosol)
   Genes: YP_003029048.1

59. Maltodextrin phosphorylase (maltohexaose) (MLTP2), EC 2.4.1.1
   Maltohexaose + Phosphate <=> D-Glucose 1-phosphate + Maltopentaose  (cytosol)
   Genes: YP_003029048.1

60. Maltodextrin phosphorylase (maltoheptaose) (MLTP3), EC 2.4.1.1
   Maltoheptaose + Phosphate <=> D-Glucose 1-phosphate + Maltohexaose  (cytosol)
   Genes: YP_003029048.1

61. Glycerol-3-phosphatase (G3PT), EC 3.1.3.21
   Glycerol 3-phosphate + H2O => Glycerol + Phosphate  (cytosol)
   Genes: YP_003028004.1

62. Glycerol dehydrogenase (GLYCDx), EC 1.1.1.6
   Glycerol + Nicotinamide adenine dinucleotide => Dihydroxyacetone + H+ + Nicotinamide adenine dinucleotide - reduced  (cytosol)
   Genes: YP_003028893.1

63. Glycerol kinase (GLYK), EC 2.7.1.30
   ATP + Glycerol => ADP + Glycerol 3-phosphate + H+  (cytosol)
   Genes: YP_003028888.1